Target: Prkca
Organism: Mus musculus (translated from human by orthology)
Identifier: P20444
Protein name: Protein kinase C alpha type

Regulation collected from pathway and interaction resources:
1. Phosphorylation at Ser226 by Stk3 [PhosphoSite, REACH, SIGNOR, Sparser; PMID 26414765]
2. Phosphorylation at Thr228 by Stk3 [PhosphoSite, REACH, SIGNOR, Sparser; PMID 26414765]
3. Phosphorylation at Thr497 by Prkcb [KEA, PhosphoSite; PMID 15364915]; Pdk1 [KEA; PMID 18691976]; Prkca [PhosphoSite]
4. Phosphorylation at Thr638 by Prkca [Reactome, SIGNOR; PMID 15277524]; Prkca [SIGNOR; PMID 15277524]; Mapk1 [PhosphoSite]; Mapk3 [PhosphoSite]
5. Dephosphorylation at Ser657 by Phlpp2 [SIGNOR; PMID 18162466]; Phlpp1 [SIGNOR; PMID 18162466]
6. Phosphorylation at Ser657 by Prkcz [HPRD, KEA, PhosphoSite, Reactome, phosphoELM; PMID 10339425, 12162751, 18691976, 20068231, 8856079]; Prkca [HPRD, KEA, PhosphoSite, Reactome, SIGNOR, phosphoELM; PMID 10339425, 12162751, 8856079, 15277524]; Prkca [PhosphoSite, SIGNOR; PMID 15277524]; Phlpp2 [SIGNOR; PMID 18162466]; Phlpp1 [SIGNOR; PMID 18162466]
7. Phosphorylation at Tyr658 by Syk [HPRD, KEA, PhosphoSite, SIGNOR, Sparser, phosphoELM; PMID 12881490, 20068231, 17192257]